Organism: Parerythrobacter jejuensis. Proteins placed by automatic annotation (unreviewed entries).

Other members. Genes: lspA (GRI94_03275, A0A845ATG4)

Pathway: lipoprotein biosynthesis (signal peptide cleavage) (protein modification) in Parerythrobacter jejuensis.
